Caprolactam degradation - Rahnella aquatilis CIP 78.65 = ATCC 33071
KEGG pathway raq00930
Organism: Rahnella aquatilis CIP 78.65 = ATCC 33071 (Prokaryotes > Bacteria > Enterobacteria > Rahnella)
Derived from the reference map by orthology, which does not show that the pathway is active here.
Class: Metabolism > Xenobiotics biodegradation and metabolism

Reactions:
* 5-Carboxy-2-pentenoyl-CoA => (3S)-3-Hydroxyadipyl-CoA. 5-Carboxy-2-pentenoyl-CoA + H2O <=> (3S)-3-Hydroxyadipyl-CoA (R06942, EC 4.2.1.17). Catalysed by 3-hydroxyacyl-CoA dehydrogenase / enoyl-CoA hydratase / 3-hydroxybutyryl-CoA epimerase: Rahaq2_1281; 3-hydroxyacyl-CoA dehydrogenase / enoyl-CoA hydratase / 3-hydroxybutyryl-CoA epimerase / enoyl-CoA isomerase: Rahaq2_4267.
* (3S)-3-Hydroxyadipyl-CoA => 3-Oxoadipyl-CoA. (3S)-3-Hydroxyadipyl-CoA + NAD+ <=> 3-Oxoadipyl-CoA + NADH + H+ (R06941, EC 1.1.1.35). Catalysed by 3-hydroxyacyl-CoA dehydrogenase / enoyl-CoA hydratase / 3-hydroxybutyryl-CoA epimerase: Rahaq2_1281; 3-hydroxyacyl-CoA dehydrogenase / enoyl-CoA hydratase / 3-hydroxybutyryl-CoA epimerase / enoyl-CoA isomerase: Rahaq2_4267.
* Cyclohexyl isocyanide => N-Cyclohexylformamide. N-Cyclohexylformamide <=> Cyclohexyl isocyanide + H2O (R05771, EC 4.2.1.103). Catalysed by cyclohexyl-isocyanide hydratase: Rahaq2_2344.
